Organism: Breznakia blatticola. Proteins placed by automatic annotation (unreviewed entries).

Sub-pathway: IMP from 5-formamido-1-(5-phospho-D-ribosyl)imidazole-4-carboxamide
Step 1 of 1: IMP cyclohydrolase (EC 3.5.4.10); phosphoribosylaminoimidazolecarboxamide formyltransferase (EC 2.1.2.3). Genes: purH (EDD63_1361, A0A4R7ZEN0)
  IMP + H2O = 5-formamido-1-(5-phospho-D-ribosyl)imidazole-4-carboxamide [RHEA:18445]
  (6R)-10-formyltetrahydrofolate + 5-amino-1-(5-phospho-beta-D-ribosyl)imidazole-4-carboxamide = 5-formamido-1-(5-phospho-D-ribosyl)imidazole-4-carboxamide + (6S)-5,6,7,8-tetrahydrofolate [RHEA:22192]

Sub-pathway: N(1)-(5-phospho-D-ribosyl)glycinamide from 5-phospho-alpha-D-ribose 1-diphosphate
Step 1 of 2: amidophosphoribosyltransferase (EC 2.4.2.14). Genes: purF (EDD63_1364, A0A4R7ZEG3)
  5-phospho-beta-D-ribosylamine + L-glutamate + diphosphate = 5-phospho-alpha-D-ribose 1-diphosphate + L-glutamine + H2O [RHEA:14905]
Step 2 of 2: phosphoribosylamine--glycine ligase (EC 6.3.4.13). Genes: purD (EDD63_1397, A0A4R7ZAV1)
  5-phospho-beta-D-ribosylamine + glycine + ATP = N(1)-(5-phospho-beta-D-ribosyl)glycinamide + ADP + phosphate + H(+) [RHEA:17453]

Sub-pathway: N(2)-formyl-N(1)-(5-phospho-D-ribosyl)glycinamide from N(1)-(5-phospho-D-ribosyl)glycinamide (10-formyl THF route)
Step 1 of 1: phosphoribosylglycinamide formyltransferase 1 (EC 2.1.2.2). Genes: purN (EDD63_1362, A0A4R7ZB06)
  N(1)-(5-phospho-beta-D-ribosyl)glycinamide + (6R)-10-formyltetrahydrofolate = N(2)-formyl-N(1)-(5-phospho-beta-D-ribosyl)glycinamide + (6S)-5,6,7,8-tetrahydrofolate + H(+) [RHEA:15053]

Sub-pathway: 5-amino-1-(5-phospho-D-ribosyl)imidazole from N(2)-formyl-N(1)-(5-phospho-D-ribosyl)glycinamide
Step 2 of 2: phosphoribosylformylglycinamidine cyclo-ligase (EC 6.3.3.1). Genes: purM (EDD63_1363, A0A4R7ZHW9)
  2-formamido-N(1)-(5-O-phospho-beta-D-ribosyl)acetamidine + ATP = 5-amino-1-(5-phospho-beta-D-ribosyl)imidazole + ADP + phosphate + H(+) [RHEA:23032]

Sub-pathway: 5-amino-1-(5-phospho-D-ribosyl)imidazole-4-carboxylate from 5-amino-1-(5-phospho-D-ribosyl)imidazole (N5-CAIR route)
Step 2 of 2: 5-(carboxyamino)imidazole ribonucleotide mutase (EC 5.4.99.18). Genes: purE (EDD63_1367, A0A4V3G6B3)
  5-carboxyamino-1-(5-phospho-D-ribosyl)imidazole + H(+) = 5-amino-1-(5-phospho-D-ribosyl)imidazole-4-carboxylate [RHEA:13193]

Sub-pathway: 5-amino-1-(5-phospho-D-ribosyl)imidazole-4-carboxamide from 5-amino-1-(5-phospho-D-ribosyl)imidazole-4-carboxylate
Step 1 of 2: phosphoribosylaminoimidazolesuccinocarboxamide synthase (EC 6.3.2.6). Genes: purC (EDD63_1365, A0A4R7ZBU5), purC (EDD63_12319, A0A4R7ZGL9)
  5-amino-1-(5-phospho-D-ribosyl)imidazole-4-carboxylate + L-aspartate + ATP = (2S)-2-[5-amino-1-(5-phospho-beta-D-ribosyl)imidazole-4-carboxamido]succinate + ADP + phosphate + 2 H(+) [RHEA:22628]
Step 2 of 2: adenylosuccinate lyase (EC 4.3.2.2). Genes: EDD63_1398 (A0A4R7ZHQ6)
  (2S)-2-[5-amino-1-(5-phospho-beta-D-ribosyl)imidazole-4-carboxamido]succinate = 5-amino-1-(5-phospho-beta-D-ribosyl)imidazole-4-carboxamide + fumarate [RHEA:23920]
  N(6)-(1,2-dicarboxyethyl)-AMP = fumarate + AMP [RHEA:16853]

Pathway: IMP biosynthesis via de novo pathway (purine metabolism) in Breznakia blatticola.
